# RNA processing > pre-mRNA splicing > U2-type-intron-specific major spliceosome > U2 small nuclear ribonucleoprotein particle (snRNP) > U2AF pre-RNA splicing auxiliary factor heterodimer

Organism: Secale cereale
Source: MapMan bin assignment (PLAZA 5.0)

RNA processing > pre-mRNA splicing > U2-type-intron-specific major spliceosome > U2 small nuclear ribonucleoprotein particle (snRNP) > U2AF pre-RNA splicing auxiliary factor heterodimer > small subunit U2AF1/U2AF35 (4):
GWHGASIY015493, GWHGASIY026866, GWHGASIY004925, GWHGASIY026249

RNA processing > pre-mRNA splicing > U2-type-intron-specific major spliceosome > U2 small nuclear ribonucleoprotein particle (snRNP) > U2AF pre-RNA splicing auxiliary factor heterodimer > large subunit U2AF2/U2AF65 (3):
GWHGASIY027989, GWHGASIY019683, GWHGASIY019553

Identifier: 16.2.1.2.11
Parent bin: RNA processing > pre-mRNA splicing > U2-type-intron-specific major spliceosome > U2 small nuclear ribonucleoprotein particle (snRNP)
Child terms with annotated genes: RNA processing > pre-mRNA splicing > U2-type-intron-specific major spliceosome > U2 small nuclear ribonucleoprotein particle (snRNP) > U2AF pre-RNA splicing auxiliary factor heterodimer > small subunit U2AF1/U2AF35 (4); RNA processing > pre-mRNA splicing > U2-type-intron-specific major spliceosome > U2 small nuclear ribonucleoprotein particle (snRNP) > U2AF pre-RNA splicing auxiliary factor heterodimer > large subunit U2AF2/U2AF65 (3)
